Pathway: Arginine biosynthesis - Beggiatoa leptomitoformis
KEGG pathway blep00220
Organism: Beggiatoa leptomitoformis (Prokaryotes > Bacteria > other Gammaproteobacteria > Beggiatoa)
The steps and any description are KEGG's general ones. This genome's genes are matched to them by orthology.
Class: Metabolism > Amino acid metabolism

## Ornithine biosynthesis, glutamate => ornithine (module M00028, complete in this genome)
(1) L-Glutamate => N-Acetyl-L-glutamate. Acetyl-CoA + L-Glutamate <=> CoA + N-Acetyl-L-glutamate (R00259, EC 2.3.1.1). Catalysed by glutamate N-acetyltransferase / amino-acid N-acetyltransferase: argJ (AL038_00435); amino-acid N-acetyltransferase: AL038_14535.
(2) N-Acetyl-L-glutamate => N-Acetyl-L-glutamate 5-phosphate. ATP + N-Acetyl-L-glutamate <=> ADP + N-Acetyl-L-glutamate 5-phosphate (R02649, EC 2.7.2.8). Catalysed by acetylglutamate kinase: argB (AL038_02925).
(3) N-Acetyl-L-glutamate 5-phosphate => N-Acetyl-L-glutamate 5-semialdehyde. N-Acetyl-L-glutamate 5-semialdehyde + Orthophosphate + NADP+ <=> N-Acetyl-L-glutamate 5-phosphate + NADPH + H+ (R03443, EC 1.2.1.38). Catalysed by N-acetyl-gamma-glutamyl-phosphate reductase: AL038_17720.
(4) N-Acetyl-L-glutamate 5-semialdehyde => N-Acetylornithine. N-Acetylornithine + 2-Oxoglutarate <=> N-Acetyl-L-glutamate 5-semialdehyde + L-Glutamate (R02283, EC 2.6.1.11). Catalysed by acetylornithine/N-succinyldiaminopimelate aminotransferase: AL038_07865.
(5) N-Acetylornithine => L-Ornithine. N-Acetylornithine + H2O <=> Acetate + L-Ornithine (R00669, EC 3.5.1.16). Catalysed by acetylornithine deacetylase: argE (AL038_10345), argE (AL038_14085). Alternatively: N-Acetylornithine + L-Glutamate <=> L-Ornithine + N-Acetyl-L-glutamate (R02282, EC 2.3.1.35). Catalysed by glutamate N-acetyltransferase / amino-acid N-acetyltransferase: argJ.

## Arginine biosynthesis, ornithine => arginine (module M00844, complete in this genome)
(1) Carbamoyl phosphate + L-Ornithine => L-Citrulline. Carbamoyl phosphate + L-Ornithine <=> Orthophosphate + L-Citrulline (R01398, EC 2.1.3.3). Catalysed by ornithine carbamoyltransferase: argF (AL038_07860).
(2) L-Citrulline + L-Aspartate => N-(L-Arginino)succinate. ATP + L-Citrulline + L-Aspartate <=> AMP + Diphosphate + N-(L-Arginino)succinate (R01954, EC 6.3.4.5). Catalysed by argininosuccinate synthase: AL038_17510.
(3) N-(L-Arginino)succinate => L-Arginine + Fumarate. N-(L-Arginino)succinate <=> Fumarate + L-Arginine (R01086, EC 4.3.2.1). Catalysed by argininosuccinate lyase: argH (AL038_02705).

## Ornithine-ammonia cycle (module M00978, partly present)
(1) Ammonia => L-Glutamine. ATP + L-Glutamate + Ammonia <=> ADP + Orthophosphate + L-Glutamine (R00253, EC 6.3.1.2). Catalysed by glutamine synthetase: AL038_04035, AL038_17940.
(2) L-Glutamine => Carbamoyl phosphate. 2 ATP + L-Glutamine + HCO3- + H2O <=> 2 ADP + Orthophosphate + L-Glutamate + Carbamoyl phosphate (R00575, EC 6.3.5.5). Catalysed by carbamoyl-phosphate synthase large subunit: carB (AL038_02720); carbamoyl-phosphate synthase small subunit: carA (AL038_02715).
(3) Carbamoyl phosphate => L-Citrulline. Reaction R01398 (argF), as in step 1 of module M00844.
(4) L-Citrulline => N-(L-Arginino)succinate. Reaction R01954 (AL038_17510), as in step 2 of module M00844.
(5) N-(L-Arginino)succinate => L-Arginine. Reaction R01086 (argH), as in step 3 of module M00844.
(6) L-Arginine => CO2 + Ammonia. Reaction R13308. No gene is listed for this step.

## Further reactions
- N-Acetyl-L-citrulline => L-Citrulline. N-Acetyl-L-citrulline + H2O <=> Acetate + L-Citrulline (R09107, EC 3.5.1.16). Catalysed by acetylornithine deacetylase: argE.
- L-Glutamate <=> Ammonia. L-Glutamate + NAD+ + H2O <=> 2-Oxoglutarate + Ammonia + NADH + H+ (R00243, EC 1.4.1.2). Catalysed by glutamate dehydrogenase: AL038_08640.
- L-Glutamine => Ammonia. L-Glutamine + H2O <=> L-Glutamate + Ammonia (R00256, EC 6.3.5.5). Catalysed by carbamoyl-phosphate synthase large subunit: carB; carbamoyl-phosphate synthase small subunit: carA.
- Urea => Ammonia + HCO3-. Urea + 2 H2O <=> HCO3- + 2 Ammonia (R13420, EC 3.5.1.5). Catalysed by urease subunit alpha: ureC (AL038_12985); urease subunit beta: AL038_12990; urease subunit gamma: ureA (AL038_16805).
- 2-Oxoglutarate => L-Glutamate. L-Aspartate + 2-Oxoglutarate <=> Oxaloacetate + L-Glutamate (R00355, EC 2.6.1.1). Catalysed by aspartate aminotransferase: AL038_02135.

## Modules complete in this genome
- Ornithine biosynthesis, glutamate => ornithine (M00028)
- Arginine biosynthesis, ornithine => arginine (M00844)
